Organism: Heliomicrobium undosum. Proteins placed by automatic annotation (unreviewed entries).

Sub-pathway: phenylpyruvate from prephenate
Step 1 of 1: prephenate dehydratase (EC 4.2.1.51). Genes: pheA (GTO91_00200, A0A845L0A0)
  prephenate + H(+) = 3-phenylpyruvate + CO2 + H2O [RHEA:21648]

Pathway: L-phenylalanine biosynthesis (amino-acid biosynthesis) in Heliomicrobium undosum.
